Organism: Nitrosomonas marina. Proteins placed by automatic annotation (unreviewed entries).

Sub-pathway: sulfite from sulfate
Step 1 of 3: sulfate adenylyltransferase (EC 2.7.7.4). Genes: cysN (SAMN05216326_12917, A0A1I0ENG0)
  sulfate + ATP + H(+) = adenosine 5'-phosphosulfate + diphosphate [RHEA:18133]
Step 2 of 3: adenylyl-sulfate kinase (EC 2.7.1.25). Genes: cysC (SAMN05216326_13020, A0A1I0ESI5)
  adenosine 5'-phosphosulfate + ATP = 3'-phosphoadenylyl sulfate + ADP + H(+) [RHEA:24152]

Pathway: hydrogen sulfide biosynthesis (sulfur metabolism) in Nitrosomonas marina.
